Organism: Vanilla planifolia
Source: MapMan bin assignment (PLAZA 5.0)

Genes assigned to this bin (3):
- HPP92_002636
- HPP92_004845
- HPP92_004847

MapMan bin: Coenzyme metabolism > coenzyme A biosynthesis > pantothenate kinase
Identifier: 7.4.2
Parent bin: Coenzyme metabolism > coenzyme A biosynthesis
